# Methane metabolism - Cytobacillus pseudoceanisediminis
KEGG pathway cpss00680
Organism: Cytobacillus pseudoceanisediminis (Prokaryotes > Bacteria > Bacilli > Cytobacillus)
Projected from a reference pathway through KEGG orthologs, so not all of it need apply to this organism.
Only part of this genome's gene assignments is listed here.
Class: Metabolism > Energy metabolism

[Formaldehyde assimilation, ribulose monophosphate pathway (module M00345, partly present)]
1. D-Ribulose 5-phosphate + Formaldehyde <=> D-arabino-Hex-3-ulose 6-phosphate (R05338, EC 4.1.2.43). Catalysed by 3-hexulose-6-phosphate synthase: M5V91_23200.
2. D-arabino-Hex-3-ulose 6-phosphate <=> D-Fructose 6-phosphate (R05339, EC 5.3.1.27). Catalysed by 6-phospho-3-hexuloisomerase: M5V91_23155.
3. D-Fructose 6-phosphate => D-Fructose 1,6-bisphosphate. ATP + D-Fructose 6-phosphate <=> ADP + D-Fructose 1,6-bisphosphate (R00756, EC 2.7.1.11). Catalysed by 6-phosphofructokinase 1: pfkA (M5V91_27150).
4. D-Fructose 1,6-bisphosphate <=> D-Glyceraldehyde 3-phosphate. Reaction R01068.

[Further reactions]
- Glycine => L-Serine. 5,10-Methylenetetrahydrofolate + Glycine + H2O <=> Tetrahydrofolate + L-Serine (R00945, EC 2.1.2.1). Catalysed by glycine hydroxymethyltransferase: M5V91_23330.
- 2-Phospho-D-glycerate <=> Phosphoenolpyruvate. 2-Phospho-D-glycerate <=> Phosphoenolpyruvate + H2O (R00658, EC 4.2.1.11). Catalysed by enolase 1/2/3: eno (M5V91_25145).
- Oxaloacetate => (S)-Malate. (S)-Malate + NAD+ <=> Oxaloacetate + NADH + H+ (R00342, EC 1.1.1.37). Catalysed by malate dehydrogenase: mdh (M5V91_07530), mdh (M5V91_27185).
- Acetate <=> Acetyl-CoA. ATP + Acetate + CoA <=> AMP + Diphosphate + Acetyl-CoA (R00235, EC 6.2.1.1). Catalysed by acetyl-CoA synthetase: M5V91_26980.
- (2R)-O-Phospho-3-sulfolactate => (2R)-3-Sulfolactate. (2R)-O-Phospho-3-sulfolactate + H2O <=> (2R)-3-Sulfolactate + Orthophosphate (R05789, EC 3.1.3.71). Catalysed by 2-phosphosulfolactate phosphatase: M5V91_07405.
- (2R)-3-Sulfolactate => 3-Sulfopyruvate. (2R)-3-Sulfolactate + NAD+ <=> 3-Sulfopyruvate + NADH + H+ (R07136, EC 1.1.1.37). Catalysed by malate dehydrogenase: mdh.
- D-Fructose 1,6-bisphosphate => D-Fructose 6-phosphate. D-Fructose 1,6-bisphosphate + H2O <=> D-Fructose 6-phosphate + Orthophosphate (R00762, EC 3.1.3.11). Catalysed by fructose-1,6-bisphosphatase II: glpX (M5V91_23230).
- 3-Phosphonooxypyruvate => O-Phospho-L-serine. O-Phospho-L-serine + 2-Oxoglutarate <=> 3-Phosphonooxypyruvate + L-Glutamate (R04173, EC 2.6.1.52). Catalysed by phosphoserine aminotransferase: serC (M5V91_14770).
- L-Serine => 5,10-Methylenetetrahydromethanopterin. L-Serine + 5,6,7,8-Tetrahydromethanopterin <=> 5,10-Methylenetetrahydromethanopterin + Glycine + H2O (R09099, EC 2.1.2.1). Catalysed by glycine hydroxymethyltransferase: M5V91_23330.
- 2-Phospho-D-glycerate <=> 3-Phospho-D-glycerate (R01518, EC 5.4.2.11, 5.4.2.12). Catalysed by 2,3-bisphosphoglycerate-independent phosphoglycerate mutase: gpmI (M5V91_25140); 2,3-bisphosphoglycerate-dependent phosphoglycerate mutase: M5V91_16845.
- Formate => CO2. Formate + NAD+ <=> H+ + CO2 + NADH (R00519, EC 1.17.1.9). Catalysed by formate dehydrogenase major subunit: fdhF (M5V91_03120).
- Formaldehyde => Formate. Formaldehyde + NAD+ + H2O <=> Formate + NADH + H+ (R00604, EC 1.2.1.46). Catalysed by glutathione-independent formaldehyde dehydrogenase: fdhA (M5V91_06045).
- S-(Hydroxymethyl)glutathione => S-Formylglutathione. S-(Hydroxymethyl)glutathione + NAD+ <=> S-Formylglutathione + NADH + H+ (R06983, EC 1.1.1.284). Catalysed by S-(hydroxymethyl)glutathione dehydrogenase / alcohol dehydrogenase: M5V91_16590.
